EMBL GEMs Desulfuromonas thiophila DSM 8987: Exchange and demand reactions
Organism: Desulfuromonas thiophila DSM 8987
114 reactions.

Boundary reactions, extracellular space, both ways: H2O; Meso-2,6-Diaminoheptanedioate; H+; 2-Phosphoglycolate; L-Leucine; 3-Methylbutanoic acid; L-alanine-D-glutamate-meso-2,6-diaminoheptanedioate; L-Alanine; Chloride; Acetaldehyde; Acetate; Choline; N-Acetyl-D-mannosamine; Phosphate; Adenosine; Ammonium; Adenine; L-Asparagine; L-Cysteine; D-Alanine; Glycine; Cys-Gly; Maltose; N-Acetyl-D-glucosamine(anhydrous)N-Acetylmuramic acid; Fe3+; L-Lysine; Ornithine; Potassium; L-Proline; Methanol; Butyrate (n-C4:0); Calcium; Citrate; Magnesium; Mn2+; Co2+; Zinc; Formate; CO2; Core oligosaccharide lipid A; Cu2+; O2; L-Glutamate; Cytidine; Deoxyadenosine; Decanoate (n-C10:0); Deoxycytidine; Dodecanoate (n-C12:0); D-Serine; Deoxyuridine; D-Galacturonate; Hexadecanoate (n-C16:0); Hexadecenoate (n-C16:1); Octadecanoate (n-C18:0); Octadecenoate (n-C18:1); Tetradecanoate (n-C14:0); Ethanolamine; Ethanol; H2; Fe2+; D-Fructose; Sn-Glycero-3-phosphoethanolamine; D-Glucuronate; Glycerol 3-phosphate; Glycine betaine; Glycolate; Glycerol; 4-Amino-4-deoxy-L-arabinose modified core oligosaccharide lipid A (G. metallireducens, variant 1); 4-Amino-4-deoxy-L-arabinose modified core oligosaccharide lipid A (G. metallireducens, variant 2); Guanine; Hydrogen sulfide; Protoheme; 4-Hydroxyphenylacetate; Hypoxanthine; Hexanoate (n-C6:0); Taurine; Indole 3 acetaldehyde; L-Isoleucine; KDO(2)-lipid IV(A); KDO(2)-lipid (A); Melibiose; Molybdate; Undecaprenyl-diphospho-N-acetylmuramoyl-(N-acetylglucosamine)-L-ala-D-glu-meso-2,6-diaminopimeloyl-D-ala-D-ala; Undecaprenyl diphosphate; Methanesulfonate; Nitrite; Nitrate; Uridine; Octanoate (n-C8:0); Phenylacetic acid; (R)-Pantothenate; Propionate (n-C3:0); L-Prolinylglycine; Putrescine; Pyruvate; Sulfate; L-Valine; Raffinose; Spermidine; Urea; Salmochelin-S4-Fe-III; Salmochelin-S4; Sulfite; D-tartrate; Thymidine; Thiosulfate; Tetradecenoate (n-C14:1); Undecaprenyl phosphate; Xanthine.

Boundary reactions, cytosol, leaves the system: P-Cresol; 4-Hydroxy-benzyl alcohol; 5'-deoxyribose; Molybdate; Siroheme.